# Lipid metabolism > fatty acid biosynthesis > fatty acid desaturation > delta-9 stearoyl-ACP desaturase

Organism: Cardamine hirsuta
Source: MapMan bin assignment (PLAZA 5.0)

Genes assigned to this bin (5):
CARHR138900, CARHR197070, CARHR197080, CARHR035470, CARHR076630

Identifier: 5.1.7.2
Parent bin: Lipid metabolism > fatty acid biosynthesis > fatty acid desaturation
